Pathway: Two-component system - Oxalobacter formigenes
KEGG pathway ofo02020
Organism: Oxalobacter formigenes (Prokaryotes > Bacteria > Betaproteobacteria > Oxalobacter)
Projected from a reference pathway through KEGG orthologs, so not all of it need apply to this organism.
Class: Environmental Information Processing > Signal transduction

[Interactions and regulation (reference wiring, genes placed by orthology)]
- Orthophosphate is linked to phoR (relation type not given).
- phoR activates phoB by phosphorylation.
- Potassium cation is linked to envZ (relation type not given).
- envZ activates ompR by phosphorylation.
- Potassium cation activates kdpD.
- kdpD activates kdpE by phosphorylation.
- kdpE induces expression of kdpA, kdpB and kdpC.
- glnD activates glnB.
- glnB activates glnL.
- glnL activates glnG_2 by phosphorylation.
- Nitrogen is linked to glnL and kinB (relation type not given).
- kinB activates glnG_1 by phosphorylation.

[Genes]
- phoR (BRW83_1836): Phosphate regulon sensor protein PhoR [K07636; EC 2.7.13.3]
- phoB (BRW83_1837): Phosphate regulon transcriptional regulatory protein PhoB [K07657]
- pstS (BRW83_1842): Phosphate-binding protein PstS [K02040]
- phoC (BRW83_1470): Major phosphate-irrepressible acid phosphatase [K09474; EC 3.1.3.2]
- envZ (BRW83_0947): Osmolarity sensor protein EnvZ [K07638; EC 2.7.13.3]
- ompR (BRW83_0946): Transcriptional regulatory protein OmpR [K07659]
- htrA_1 (BRW83_2092): Putative serine protease HtrA [K04771; EC 3.4.21.107]
- htrA_2 (BRW83_2093): Putative serine protease HtrA [K04771; EC 3.4.21.107]
- mdtA (BRW83_1774): Multidrug resistance protein MdtA [K07799]
- mdtB (BRW83_1775): Multidrug resistance protein MdtB [K07788]
- mdtC (BRW83_1776): Multidrug resistance protein MdtC [K07789]
- kdpD (BRW83_0209): Sensor protein KdpD [K07646; EC 2.7.13.3]
- kdpE (BRW83_0210): KDP operon transcriptional regulatory protein KdpE [K07667]
- kdpA (BRW83_0206): Potassium-transporting ATPase potassium-binding subunit [K01546]
- kdpB (BRW83_0207): Potassium-transporting ATPase ATP-binding subunit [K01547; EC 7.2.2.6]
- kdpC (BRW83_0208): Potassium-transporting ATPase KdpC subunit [K01548]
- dnaA (BRW83_0293): Chromosomal replication initiator protein DnaA [K02313]
- oxlT_1 (BRW83_0361): Oxalate:formate antiporter [K08177]
- oxlT_2 (BRW83_0588): Oxalate:formate antiporter [K08177]
- oxlT_3 (BRW83_1757): Oxalate:formate antiporter [K08177]
- BRW83_1242: Spore Coat Protein U domain protein [K27078]
- BRW83_1245: Spore Coat Protein U domain protein [K27078]
- BRW83_1246: Spore Coat Protein U domain protein [K27078]
- yadV (BRW83_1244): putative fimbrial chaperone YadV [K07346]
- yraJ (BRW83_1243): Outer membrane usher protein YraJ [K07347]
- glnD (BRW83_2070): Bifunctional uridylyltransferase/uridylyl-removing enzyme [K00990; EC 2.7.7.59]
- glnB (BRW83_1011): Nitrogen regulatory protein P-II [K04751]
- glnL (BRW83_2037): Nitrogen regulation protein NR(II) [K07708; EC 2.7.13.3]
- glnG_2 (BRW83_2036): Nitrogen regulation protein NR(I) [K07712]
- kinB (BRW83_0496): Alginate biosynthesis sensor protein KinB [K13598; EC 2.7.13.3]
- glnG_1 (BRW83_0495): Nitrogen regulation protein NR(I) [K13599]
- rpoN (BRW83_0707): RNA polymerase sigma-54 factor [K03092]
- glsA1 (BRW83_2032): Glutaminase 1 [K01425; EC 3.5.1.2]
- tolC (BRW83_2281): Outer membrane protein TolC [K12340]
- ptp (BRW83_1439): Low molecular weight protein-tyrosine-phosphatase Ptp [K25307; EC 3.1.3.48]
